Threonine biosynthesis in Candidatus Kuenenia stuttgartiensis

Genome GCF_900232105.1 (Planctomycetota); 1 of 3 orthologous groups present.

- ThrC, Threonine synthase (COG0498; EC 4.2.3.1): KSMBR1_RS04875 (WP_099324316.1, 445 aa), KSMBR1_RS15980 (WP_099327093.1, 414 aa)
Not found in this genome: ThrB (COG0083), SrkA (COG2334)
